Glycerol degradation via glycerol kinase pathway in Mycolicibacterium bacteremicum

Class: Polyol metabolism. Proteins placed by automatic annotation (unreviewed entries).

Sub-pathway: sn-glycerol 3-phosphate from glycerol
Step 1 of 1: glycerol kinase (EC 2.7.1.30). Genes: glpK (BST17_04000, A0A1W9Z3B6)
  glycerol + ATP = sn-glycerol 3-phosphate + ADP + H(+) [RHEA:21644]
